Arginine biosynthesis - Rickettsia philipii
KEGG pathway rph00220
Organism: Rickettsia philipii (Prokaryotes > Bacteria > Alphaproteobacteria > Rickettsia)
The steps and any description are KEGG's general ones. This genome's genes are matched to them by orthology.
Class: Metabolism > Amino acid metabolism

Reactions
N-Acetyl-L-glutamate => N-Acetyl-L-glutamate 5-phosphate. ATP + N-Acetyl-L-glutamate <=> ADP + N-Acetyl-L-glutamate 5-phosphate (R02649, EC 2.7.2.8). Catalysed by acetylglutamate kinase: RSA_00755.
Ammonia => L-Glutamine. ATP + L-Glutamate + Ammonia <=> ADP + Orthophosphate + L-Glutamine (R00253, EC 6.3.1.2). Catalysed by glutamine synthetase: RSA_03725.
L-Glutamate <=> Ammonia. L-Glutamate + NAD+ + H2O <=> 2-Oxoglutarate + Ammonia + NADH + H+ (R00243, EC 1.4.1.2). Catalysed by glutamate dehydrogenase: RSA_06490.
2-Oxoglutarate => L-Glutamate. L-Aspartate + 2-Oxoglutarate <=> Oxaloacetate + L-Glutamate (R00355, EC 2.6.1.1). Catalysed by aspartate aminotransferase: RSA_00655.
